Organism: Paracoccus hibiscisoli. Proteins placed by automatic annotation (unreviewed entries).

Other members. Genes: puuE (FA740_11035, A0A4U0QRN9)

Pathway: urate degradation (purine metabolism) in Paracoccus hibiscisoli.
